Organism: Oryza meridionalis
Source: OmeridionalisCyc enzyme list, placed on PMN pathways by enzyme name (computationally predicted pathway/genome database)

Reactions in order:
1. trans-zeatin riboside + H2O + FAD + H+ => adenosine + 3-methyl-4-trans-hydroxy-2-butenal + FADH2 (EC 1.5.99)
   no enzyme is linked to this step in the database
2. cis-zeatin + H2O + FAD + H+ => 3-methyl-4-cis-hydroxy-2-butenal + adenine + FADH2 (EC 1.5.99)
   no enzyme is linked to this step in the database
3. trans-zeatin + H2O + FAD + H+ => adenine + 3-methyl-4-trans-hydroxy-2-butenal + FADH2 (EC 1.5.99)
   enzyme: trans-zeatin:FAD oxidoreductase, encoded by OMERI02G10240, OMERI06G19400, OMERI01G05950
4. isopentenyl adenosine + H2O + FAD + H+ => adenosine + 3-methylbut-2-enal + FADH2 (EC 1.5.99)
   no enzyme is linked to this step in the database
5. N6-dimethylallyladenine + FAD + H2O + H+ => 3-methylbut-2-enal + adenine + FADH2 (EC 1.5.99)
   enzyme: isopentenyladenine:FAD oxidoreductase, encoded by OMERI02G10240, OMERI06G19400, OMERI01G05950

Genes (3): OMERI02G10240, OMERI06G19400, OMERI01G05950

This is the pathway cytokinins degradation

Identifier: PWY-2841
Synonyms: Cytokinins oxidation
Pathway class: Cytokinin Degradation; Metabolic Clusters
Evidence in the reference record: author statement, experimental
References: PMID 11154345, 12721786

Summary (from the reference record of this pathway):
Cytokinins, which are N6-substituted purine derivatives, are a class of plant hormones that plays important physiological roles in plants, from promotion of cell division, to release of lateral buds from apical dominance or delay of senescence. Cytokinin homeostasis is regulated by the rate of biosynthesis, import, conjugation (mainly in the form of glycosides) and degradation. Cytokinins are irreversibly degraded by cytokinin oxidases which catalyse cleavage of the N6-isopentenyl-side chain resulting in formation of adenine-type compounds. Cytokinins isopentenyladenine, zeatins and their ribosides are cleaved in a single enzymatic step by oxidative side chain cleavage. This activity has been recorded in many plants and is thought to plant a key role in controlling cytokinin levels in plants.
